A KEGG organism pathway
Organism: Paenibacillus baekrokdamisoli (Prokaryotes > Bacteria > Bacilli > Paenibacillus)
Projected from a reference pathway through KEGG orthologs, so not all of it need apply to this organism.

Reaction sequence 1
1) D-Glucose 1-phosphate => dTDP-glucose. dTTP + D-Glucose 1-phosphate <=> Diphosphate + dTDP-glucose (R02328, EC 2.7.7.24). Catalysed by glucose-1-phosphate thymidylyltransferase: rfbA (Back11_00300), Back11_24340.
2) dTDP-glucose => dTDP-4-oxo-6-deoxy-D-glucose. dTDP-glucose <=> dTDP-4-oxo-6-deoxy-D-glucose + H2O (R06513, EC 4.2.1.46). Catalysed by dTDP-glucose 4,6-dehydratase: Back11_40440.
3) dTDP-4-oxo-6-deoxy-D-glucose <=> dTDP-4-dehydro-beta-L-rhamnose (R06514, EC 5.1.3.13). Catalysed by dTDP-4-dehydrorhamnose 3,5-epimerase: Back11_40450.
4) dTDP-4-dehydro-beta-L-rhamnose => dTDP-L-rhamnose. dTDP-L-rhamnose + NADP+ <=> dTDP-4-dehydro-beta-L-rhamnose + NADPH + H+ (R02777, EC 1.1.1.133). Catalysed by dTDP-4-dehydrorhamnose reductase: Back11_00460, Back11_40430.

Further reactions
  D-Glucose 1-phosphate <=> D-Glucose 6-phosphate (R08639, EC 5.4.2.2). Catalysed by phosphoglucomutase: manB (Back11_52290).
  1D-myo-Inositol 3-phosphate => myo-Inositol. 1D-myo-Inositol 3-phosphate + H2O <=> myo-Inositol + Orthophosphate (R01187, EC 3.1.3.25). Catalysed by myo-inositol-1(or 4)-monophosphatase: Back11_40260, Back11_58510.
  myo-Inositol => 2,4,6/3,5-Pentahydroxycyclohexanone. myo-Inositol + NAD+ <=> 2,4,6/3,5-Pentahydroxycyclohexanone + NADH + H+ (R01183, EC 1.1.1.18). Catalysed by myo-inositol 2-dehydrogenase / D-chiro-inositol 1-dehydrogenase: Back11_33850, Back11_42370, Back11_48560, Back11_51100.
  D-Glucose => D-Glucose 6-phosphate. ATP + D-Glucose <=> ADP + D-Glucose 6-phosphate (R00299, EC 2.7.1.2). Catalysed by glucokinase: Back11_01910, Back11_34680, glcK (Back11_44810).

Compounds on the reference map, across all species
D-Glucose; D-Glucose 6-phosphate; D-Glucose 1-phosphate; myo-Inositol; Streptomycin; dTDP-4-dehydro-beta-L-rhamnose; 2,4,6/3,5-Pentahydroxycyclohexanone; dTDP-glucose; Streptidine 6-phosphate; Streptomycin 6-phosphate; 1-Amino-1-deoxy-scyllo-inositol; Dihydrostreptomycin 6-phosphate; 1-Amino-1-deoxy-scyllo-inositol 4-phosphate; 1-Guanidino-1-deoxy-scyllo-inositol 4-phosphate; 1D-1-Guanidino-3-amino-1,3-dideoxy-scyllo-inositol; dTDP-L-rhamnose; dTDP-L-dihydrostreptose; 1D-myo-Inositol 3-phosphate; 1-Guanidino-1-deoxy-scyllo-inositol; 1D-1-Guanidino-1-deoxy-3-dehydro-scyllo-inositol; O-(1->4)-alpha-L-Dihydrostreptosyl-streptidine 6-phosphate; NDP-N-methyl-L-glucosamine; N1-Amidinostreptamine 6-phosphate; dTDP-4-oxo-6-deoxy-D-glucose

The pathway described above: Streptomycin biosynthesis - Paenibacillus baekrokdamisoli
KEGG pathway pbk00521
Class: Metabolism > Biosynthesis of other secondary metabolites

Streptomycin is an aminocyclitol-aminoglycoside antibiotic produced by Streptomyces griseus. Streptomycin consists of aminocyclitol (streptidine), 6-deoxyhexose (streptose), and N-methyl-L-glucosamine moieties, which are formed by independent biosynthetic pathways. All of the moieties are derived from D-glucose. The streptidine moiety is synthesized via myo-inositol, which is then oxidized at C-1 and transaminated to give scyllo-inosamine. After phosphorylation, the compound is transamidinated by arginine. The same procedure is repeated at the C-3 position. The streptose moiety is made from D-glucose via a dTDP-glucose pathway. The exact biosynthetic route for the N-methyl-L-glucosamine moiety is unknown, though the biosynthetic gene cluster have been proposed.

Modules complete in this genome
  dTDP-L-Rha biosynthesis, Glc-1P => dTDP-L-Rha (M00793)

Related pathways
  Polyketide sugar unit biosynthesis
